Organism: Rattus norvegicus (translated from human by orthology)
Evidence: text mining, prediction, high-throughput screens or automatic expansion of pathway diagrams; not curated as such by hand

Text-mined or predicted regulation:
1. Transcription factors without a cited paper, each regulates transcription of [this gene product]: A6IHA5 [ReMap, DoRothEA confidence D]; Esr1, Foxa1, Tfap2c [PAZAR, DoRothEA confidence D]

Target: A6JT30
Identifier: A6JT30